Glycine, serine and threonine metabolism in Gardnerella sp. DNF01162
Subsystem of 1973155.3 (emmamglass/bacterialvaginosis_interactions), a genome-scale metabolic model of Gardnerella sp. DNF01162. It holds 11 reactions and 12 genes.
The model file names no subsystems; reactions are grouped by the subsystem or pathway that their identifiers have in BiGG, VMH, KEGG or MetaCyc, so a group may be only a fragment of its pathway.
Gene identifiers with a prefix, such as gva:HMPREF0424_1231, appear to be sequence matches in KEGG and can belong to other species.

reaction | equation | compartment | EC | gene rule | PMID
rxn27933_c: Homoserine Dehydrogenase | L-Homoserine + NAD <=> L-Aspartate4-semialdehyde + NADH + H+ | cytosol | 1.1.1.3 | gva:HMPREF0424_1231 | -
rxn27932_c: Homoserine Dehydrogenase | NADP + L-Homoserine <=> NADPH + H+ + L-Aspartate4-semialdehyde | cytosol | 1.1.1.3 | gva:HMPREF0424_1231 | -
rxn33374_c: Aspartate-Semialdehyde Dehydrogenase | 4-Phospho-L-aspartate + NADPH + H+ <=> NADP + Phosphate + L-Aspartate4-semialdehyde | cytosol | 1.2.1.11 | gva:HMPREF0424_0130 or kci:CKCE_0405 | -
rxn01142_c: Creatine amidinohydrolase | Creatine + H2O => Urea + Sarcosine | cytosol | 3.5.3.3 | bph:Bphy_6284 | -
rxn38153_c: ATP:L-homoserine O-phosphotransferase | ATP + L-Homoserine => O-Phospho-L-homoserine + ADP + H+ | cytosol | 2.7.1.39 | gva:HMPREF0424_1230 | -
rxn31088_c: O-Phospho-L-homoserine phospho-lyase (adding water) | H2O + O-Phospho-L-homoserine => L-Threonine + Phosphate | cytosol | 4.2.3.1, 4.2.99.2 | gva:HMPREF0424_1019 | -
rxn27724_c: Aspartate Kinase | ATP + L-Aspartate <=> ADP + 4-Phospho-L-aspartate | cytosol | 2.7.2.4 | blo:BL0493 or gvg:HMPREF0421_20042 | -
rxn30983_c: L-O-Phosphoserine phosphohydrolase | phosphoserine + H2O => Phosphate + L-Serine | cytosol | 3.1.3.3 | gva:HMPREF0424_0898 | -
rxn33994_c: Tryptophan Synthase | L-Serine + Indoleglycerol phosphate <=> H2O + L-Tryptophan + Glyceraldehyde3-phosphate | cytosol | 4.2.1.20 | gva:HMPREF0424_1349 | -
rxn32961_c: L-Serine Ammonia-Lyase | L-Serine => NH3 + Pyruvate | cytosol | 4.2.1.13, 4.3.1.17, 4.3.1.19 | gva:HMPREF0424_0569 | -
rxn38130_c: 5,10-Methylenetetrahydrofolate:glycine hydroxymethyltransferase | L-Serine + Tetrahydrofolate <=> H2O + Glycine + 5-10-Methylenetetrahydrofolate | cytosol | 2.1.2.1 | emt:CPZ25_004365 | -

Genes: gva:HMPREF0424_1231, gva:HMPREF0424_0130, kci:CKCE_0405, gva:HMPREF0424_1349, gva:HMPREF0424_0569, bph:Bphy_6284, emt:CPZ25_004365, gva:HMPREF0424_1230, blo:BL0493, gvg:HMPREF0421_20042, gva:HMPREF0424_1019, gva:HMPREF0424_0898